One subsystem of EMBL GEMs Sanguibacter gelidistatuariae ISLP 3, a genome-scale metabolic model of Sanguibacter gelidistatuariae ISLP 3: 4 reactions and 1 gene.
The model file names no subsystems; reactions are grouped by the subsystem or pathway that their identifiers have in BiGG, VMH, KEGG or MetaCyc, so a group may be only a fragment of its pathway.

reaction | equation | compartment | EC | gene rule | PMID
DCPDPS | Farnesyl diphosphate + 7 Isopentenyl diphosphate => 7 Diphosphate + (E,E,E,E,E,E,E,Z,Z) Decaprenyl diphosphate | cytosol | - | - | -
UDPDPS2 | Isopentenyl diphosphate + (E,E,E,E,E,E,E,Z,Z) Decaprenyl diphosphate => Diphosphate + Undecaprenyl diphosphate | cytosol | - | WP_093184142.1 | -
Decaprenyl synthase | Farnesyl diphosphate + 7 Isopentenyl diphosphate => 7 Diphosphate + All trans Decaprenyl diphosphate | cytosol | 2.5.1.91 | - | -
Undecaprenyl-diphosphate synthase | Isopentenyl diphosphate + All trans Decaprenyl diphosphate => Diphosphate + Undecaprenyl diphosphate | cytosol | - | WP_093184142.1 | -

Subsystem: Polyprenyl Metabolism